Selenocysteinyl-tRNA(Sec) biosynthesis in Massilia yuzhufengensis

Class: Aminoacyl-tRNA biosynthesis. Proteins placed by automatic annotation (unreviewed entries).

Sub-pathway: L-seryl-tRNA(Sec) from L-serine and tRNA(Sec)
Step 1 of 1: serine--tRNA ligase (EC 6.1.1.11). Genes: serS (SAMN05216204_102223, A0A1I1ES01)
  tRNA(Sec) + L-serine + ATP = L-seryl-tRNA(Sec) + AMP + diphosphate + H(+) [RHEA:42580]
  tRNA(Ser) + L-serine + ATP = L-seryl-tRNA(Ser) + AMP + diphosphate + H(+) [RHEA:12292]
